Pathway: Carbapenem biosynthesis - Labilithrix luteola
KEGG pathway llu00332
Organism: Labilithrix luteola (Prokaryotes > Bacteria > Myxococcota > Labilithrix)
The steps and any description are KEGG's general ones. This genome's genes are matched to them by orthology.
Only part of this genome's gene assignments is listed here.
Class: Metabolism > Biosynthesis of other secondary metabolites

Reactions
- L-Glutamate => L-Glutamyl 5-phosphate. ATP + L-Glutamate <=> ADP + L-Glutamyl 5-phosphate (R00239, EC 2.7.2.11). Catalysed by glutamate 5-kinase: AKJ09_03265.
- L-Glutamyl 5-phosphate => L-Glutamate 5-semialdehyde. L-Glutamate 5-semialdehyde + Orthophosphate + NADP+ <=> L-Glutamyl 5-phosphate + NADPH + H+ (R03313, EC 1.2.1.41). Catalysed by glutamate-5-semialdehyde dehydrogenase: AKJ09_09429.
